One subsystem of phaeogem Hapterophycus canaliculatus MALE, a genome-scale metabolic model of Hapterophycus canaliculatus: 3 reactions and 46 genes.

reaction | equation | compartment | EC | gene rule | PMID
beta-D-Glucose 6-phosphate ketol-isomerase | α-D-glucose 6-phosphate ⇌ β-D-fructofuranose 6-phosphate | cytosol | - | (H_canaliculatus_M_contigs1734_1_1) or (H_canaliculatus_M_contigs18625_1_1) or (H_canaliculatus_M_contigs27134_1_1) or (H_canaliculatus_M_contigs56431_1_1 and H_canaliculatus_M_contigs65713_1_1 and H_canaliculatus_M_contigs34384_1_1 and H_canaliculatus_M_contigs47020_1_1 and H_canaliculatus_M_contigs67640_1_1 and H_canaliculatus_M_contigs43404_1_1) or (H_canaliculatus_M_contigs35519_1_1) or (H_canaliculatus_M_contigs47020_1_1 and H_canaliculatus_M_contigs43404_1_1 and H_canaliculatus_M_contigs56431_1_1) or (H_canaliculatus_M_contigs68614_1_1) or (H_canaliculatus_M_contigs69705_1_1 and H_canaliculatus_M_contigs47393_1_1 and H_canaliculatus_M_contigs27134_1_1) or (H_canaliculatus_M_contigs35519_1_1 and H_canaliculatus_M_contigs68614_1_1) or (H_canaliculatus_M_contigs56431_1_1 and H_canaliculatus_M_contigs65713_1_1 and H_canaliculatus_M_contigs34384_1_1 and H_canaliculatus_M_contigs47020_1_1 and H_canaliculatus_M_contigs67640_1_1 and H_canaliculatus_M_contigs35519_1_1 and H_canaliculatus_M_contigs43404_1_1 and H_canaliculatus_M_contigs68614_1_1) or (H_canaliculatus_M_contigs34384_1_1) or (H_canaliculatus_M_contigs47393_1_1) or (H_canaliculatus_M_contigs69705_1_1) or (H_canaliculatus_M_contigs43404_1_1) or (H_canaliculatus_M_contigs65713_1_1) or (H_canaliculatus_M_contigs47020_1_1 and H_canaliculatus_M_contigs56431_1_1) or (H_canaliculatus_M_contigs69705_1_1 and H_canaliculatus_M_contigs47393_1_1) | -
phosphoglucomutase | α-D-glucopyranose 1-phosphate ⇌ D-glucopyranose 6-phosphate | cytosol | - | (H_canaliculatus_M_contigs22908_1_1) or (H_canaliculatus_M_contigs32088_1_1 and H_canaliculatus_M_contigs57639_1_1 and H_canaliculatus_M_contigs40547_1_1 and H_canaliculatus_M_contigs14832_1_1) or (H_canaliculatus_M_contigs60027_2_1) or (H_canaliculatus_M_contigs11889_1_3 and H_canaliculatus_M_contigs4867_1_1 and H_canaliculatus_M_contigs6718_1_2) or (H_canaliculatus_M_contigs32088_1_1) or (H_canaliculatus_M_contigs11889_1_3 and H_canaliculatus_M_contigs6718_1_2) or (H_canaliculatus_M_contigs6718_1_2) or (H_canaliculatus_M_contigs25646_1_2) or (H_canaliculatus_M_contigs10701_1_2) or (H_canaliculatus_M_contigs11889_1_3) or (H_canaliculatus_M_contigs50115_1_1) or (H_canaliculatus_M_contigs32088_1_1 and H_canaliculatus_M_contigs14832_1_1) or (H_canaliculatus_M_contigs25420_1_1 and H_canaliculatus_M_contigs60027_2_1) or (H_canaliculatus_M_contigs22908_1_1 and H_canaliculatus_M_contigs44570_2_1 and H_canaliculatus_M_contigs9339_1_2) or (H_canaliculatus_M_contigs40547_1_1) or (H_canaliculatus_M_contigs3639_1_1) or (H_canaliculatus_M_contigs41505_1_1 and H_canaliculatus_M_contigs10701_1_2) or (H_canaliculatus_M_contigs14832_1_1) or (H_canaliculatus_M_contigs70353_1_1) or (H_canaliculatus_M_contigs4867_1_1) or (H_canaliculatus_M_contigs41505_1_1) or (H_canaliculatus_M_contigs57639_1_1) | -
UDP-N-acetyl-D-glucosamine:chitin | UDP-N-acetyl-α-D-glucosamine + chitin → UDP + chitin | cytosol | - | (H_canaliculatus_M_contigs30336_1_1) or (H_canaliculatus_M_contigs383_2_1) or (H_canaliculatus_M_contigs8855_1_1) or (H_canaliculatus_M_contigs14116_1_1) or (H_canaliculatus_M_contigs9427_1_1) or (H_canaliculatus_M_contigs72108_1_1) or (H_canaliculatus_M_contigs8855_1_1 and H_canaliculatus_M_contigs72108_1_1 and H_canaliculatus_M_contigs30336_1_1) or (H_canaliculatus_M_contigs11943_1_1) or (H_canaliculatus_M_contigs33937_1_1 and H_canaliculatus_M_contigs14116_1_1) or (H_canaliculatus_M_contigs42416_1_1 and H_canaliculatus_M_contigs2051_4_1 and H_canaliculatus_M_contigs23287_1_5) or (H_canaliculatus_M_contigs8855_1_1 and H_canaliculatus_M_contigs30336_1_1) or (H_canaliculatus_M_contigs23001_1_1) or (H_canaliculatus_M_contigs36585_1_1 and H_canaliculatus_M_contigs9749_1_1 and H_canaliculatus_M_contigs35138_1_1) or (H_canaliculatus_M_contigs23287_1_5) | -

Subsystem: chitin biosynthesis